Taurine and hypotaurine metabolism - Microbacterium esteraromaticum
KEGG pathway mest00430
Organism: Microbacterium esteraromaticum (Prokaryotes > Bacteria > Actinomycetota > Microbacterium)
Projected from a reference pathway through KEGG orthologs, so not all of it need apply to this organism.
Class: Metabolism > Metabolism of other amino acids

## Phosphate acetyltransferase-acetate kinase pathway, acetyl-CoA => acetate (module M00579, complete in this genome)
1. Acetyl-CoA <=> Acetyl phosphate. Acetyl-CoA + Orthophosphate <=> CoA + Acetyl phosphate (R00230, EC 2.3.1.8). Catalysed by phosphate acetyltransferase: pta (PTQ19_12235).
2. Acetyl phosphate <=> Acetate. ATP + Acetate <=> ADP + Acetyl phosphate (R00315, EC 2.7.2.1). Catalysed by acetate kinase: PTQ19_12230.

## Further reactions
  L-Cysteate => Taurine. L-Cysteate <=> Taurine + CO2 (R01682, EC 4.1.1.15). Catalysed by glutamate decarboxylase: PTQ19_04945.
  2-Oxoglutarate + Taurine => L-Glutamate + Sulfoacetaldehyde. Taurine + 2-Oxoglutarate <=> Sulfoacetaldehyde + L-Glutamate (R01684, EC 2.6.1.55). Catalysed by taurine---2-oxoglutarate transaminase: PTQ19_13525.
  3-Sulfino-L-alanine => Hypotaurine. 3-Sulfino-L-alanine <=> Hypotaurine + CO2 (R02466, EC 4.1.1.15). Catalysed by glutamate decarboxylase: PTQ19_04945.

## Modules complete in this genome
  Phosphate acetyltransferase-acetate kinase pathway, acetyl-CoA => acetate (M00579)
